A KEGG organism pathway
Organism: Candidatus Nitronauta litoralis (Prokaryotes > Bacteria > Nitrospinota > Nitronauta)
Derived from the reference map by orthology, which does not show that the pathway is active here.
Only part of this genome's gene assignments is listed here.

## Reactions
- Malonyl-CoA + Acyl-carrier protein => Malonyl-[acyl-carrier protein]. Malonyl-CoA + Acyl-carrier protein <=> CoA + Malonyl-[acyl-carrier protein] (R01626, EC 2.3.1.39). Catalysed by [acyl-carrier-protein] S-malonyltransferase: fabD (G3M70_15960).
- Apo-[acyl-carrier protein] => Acyl-carrier protein. CoA + Apo-[acyl-carrier protein] <=> Adenosine 3',5'-bisphosphate + Acyl-carrier protein (R01625, EC 2.7.8.7). Catalysed by holo-[acyl-carrier protein] synthase: G3M70_12960.

The pathway described above: Mycolic acid biosynthesis - Candidatus Nitronauta litoralis
KEGG pathway nli00074
Class: Metabolism > Lipid metabolism
